PKA activation

Organism: Mus musculus
Source: Reactome R-MMU-163615; GO: activation of protein kinase A activity (GO:0034199)

Inferred computationally, by protein orthology, from the curated human pathway; names of forms and residue numbers follow that pathway's proteins.

Evidence (PubMed): 2165385

Parent pathway: PKA-mediated phosphorylation of CREB

Steps in order:

Reaction 1: Adenylate cyclase produces cAMP
Inputs: ATP
Outputs: PPi + cAMP
Compartment: cytosol
Catalyst: Adenylate cyclase (Mg2+ cofactor) [plasma membrane], calcium- and calmodulin-responsive adenylate cyclase activity
Activated by: Calmodulin:Calcium
Where:
  cAMP = 3',5'-cyclic AMP(1-)
  Adenylate cyclase (Mg2+ cofactor) = complex of 2 Mg2+, Adenylate cyclase
  Adenylate cyclase = any of ADCY2, ADCY3, ADCY4, ADCY6, ADCY7, ADCY9, ADCY1, ADCY5, ADCY8
  Calmodulin:Calcium = complex of Calm1, 4 Ca2+
Evidence (PubMed): 16613843, 10075700
Next: step 2
Leads on, in another pathway, to: cAMP hydrolysis by Cam-PDE 1 (in Cam-PDE 1 activation); PDE4A,C,D hydrolyse cAMP (in DARPP-32 events); cAMP hydrolysis by PDE4B (in DARPP-32 events)

Reaction 2: cAMP binds PKA tetramer
Inputs: PKA tetramer + 4 cAMP
Outputs: PKA tetramer:4xcAMP
Compartment: cytosol
Where:
  PKA tetramer = complex of 2 PKA regulatory subunit, 2 PKA catalytic subunit
  PKA regulatory subunit = any of Prkar1a, Prkar1b, Prkar2a(2-404), Prkar2b
  PKA catalytic subunit = any of Prkaca, Prkacb
  PKA tetramer:4xcAMP = complex of PKA tetramer, 4 cAMP
Evidence (PubMed): 16407073
Next: step 3

Reaction 3: cAMP induces dissociation of inactive PKA tetramers
Inputs: PKA tetramer:4xcAMP
Outputs: cAMP:PKA regulatory subunit + 2 PKA catalytic subunit
Compartment: cytosol
Catalyst: PKA tetramer:4xcAMP, cAMP binding (active unit: PKA regulatory subunit)
Where:
  cAMP:PKA regulatory subunit = complex of 2 PKA regulatory subunit, 4 cAMP
Evidence (PubMed): 16407073
Leads on, in another pathway, to: Phosphorylation of Aquaporin-2 by Protein Kinase A (PKA) (in Vasopressin regulates renal water homeostasis via Aquaporins); PKA phosphorylates NOS3 (eNOS) on serine-633 (in High laminar flow shear stress activates signaling by PIEZO1 and PECAM1:CDH5:KDR in endothelial cells)

Genes (16): Adcy1, Adcy2, Adcy3, Adcy4, Adcy5, Adcy6, Adcy7, Adcy8, Adcy9, Calm1, Prkaca, Prkacb, Prkar1a, Prkar1b, Prkar2a, Prkar2b